One subsystem of EMBL GEMs Humibacter albus DSM 18994, a genome-scale metabolic model of Humibacter albus DSM 18994: 10 reactions and 4 genes.
The model file names no subsystems; reactions are grouped by the subsystem or pathway that their identifiers have in BiGG, VMH, KEGG or MetaCyc, so a group may be only a fragment of its pathway.

- H2O + Two disacharide linked murein units, pentapeptide crosslinked tetrapeptide (A2pm->D-ala) (middle of chain) → Two linked disacharide pentapeptide and tetrapeptide murein units (uncrosslinked, middle of chain) in the periplasm. Murein D,D-endopeptidase (murein5px4p) (periplasm), encoded by WP_051143260.1 or WP_084485508.1.
- Two linked disacharide tetrapeptide murein units (uncrosslinked, middle of chain) → 2 N-Acetyl-D-glucosamine(anhydrous)N-Acetylmuramyl-tetrapeptide in the periplasm. Murein lytic transglycosylase (murein4p4p) (periplasm), no gene assigned.
- N-Acetyl-D-glucosamine(anhydrous)N-Acetylmuramyl-tetrapeptide + H2O → L-alanine-D-glutamate-meso-2,6-diaminoheptanedioate-D-alanine + N-Acetyl-D-glucosamine(anhydrous)N-Acetylmuramic acid in the periplasm. N-Acetyl-D-glucosamine(anhydrous)N-Acetylmuramyl-tetrapeptide amidase (periplasm), no gene assigned.
- Two linked disacharide tetrapeptide and tripeptide murein units (uncrosslinked, middle of chain) → N-Acetyl-D-glucosamine(anhydrous)N-Acetylmuramyl-tripeptide + N-Acetyl-D-glucosamine(anhydrous)N-Acetylmuramyl-tetrapeptide in the periplasm. Murein lytic transglycosylase (murein4p3p) (periplasm), no gene assigned.
- N-Acetyl-D-glucosamine(anhydrous)N-Acetylmuramyl-tripeptide [periplasm] + H+ [periplasm] → N-Acetyl-D-glucosamine(anhydrous)N-Acetylmuramyl-tripeptide [cytosol] + H+ [cytosol]. GlcNAc-anhMurNAc tripeptide transport in via proton symport (periplasm), no gene assigned.
- N-Acetyl-D-glucosamine(anhydrous)N-Acetylmuramyl-tripeptide + H2O → N-Acetyl-D-glucosamine + 1,6-anhydrous-N-Acetylmuramyl-tripeptide in the cytosol. N-Acetyl-D-glucosamine(anhydrous)N-Acetylmuramyl-tripeptide beta -1,4-N-acetylglucosaminidase, encoded by WP_022900809.1 or WP_022901330.1.
- N-Acetyl-D-glucosamine + ATP → N-Acetyl-D-glucosamine 6-phosphate + ADP + H+ in the cytosol. N-acetylglucosamine kinase (EC 2.7.1.59), no gene assigned.
- 1,6-anhydrous-N-Acetylmuramyl-tripeptide + H2O → L-alanine-D-glutamate-meso-2,6-diaminoheptanedioate + 1,6-anhydrous-N-Acetylmuramate in the cytosol. Anhydrous-N-Acetylmuramyl-tripeptide amidase, no gene assigned.
- L-alanine-D-glutamate-meso-2,6-diaminoheptanedioate + ATP + UDP-N-acetylmuramate → ADP + H+ + Phosphate + UDP-N-acetylmuramoyl-L-alanyl-D-gamma-glutamyl-meso-2,6-diaminopimelate in the cytosol. UDP-N-acetylmuramate:L-alanyl-gamma-D-glutamyl-meso-diaminopimelate ligase, no gene assigned.
- 1,6-anhydrous-N-Acetylmuramate + ATP + H2O → N-acetylmuramate 6-phosphate + ADP + H+ in the cytosol. 1,6-anhydrous-N-Acetylmuramate kinase, no gene assigned.

Genes: WP_022900809.1, WP_022901330.1, WP_051143260.1, WP_084485508.1

Subsystem: Murein Recycling